# Amino acid metabolism > biosynthesis > aspartate family > asparagine > L-asparaginase

Organism: Medicago truncatula
Source: MapMan bin assignment (PLAZA 5.0)

Genes assigned to this bin (5):
Medtr4g109920, Medtr4g109900, Medtr1g018760, Medtr1g094030, Medtr3g102370

Identifier: 4.1.2.1.2
Parent bin: Amino acid metabolism > biosynthesis > aspartate family > asparagine
